1-deoxy-D-xylulose 5-phosphate biosynthesis in Methylorubrum populi BJ001

Class: Metabolic intermediate biosynthesis. Proteins placed by automatic annotation (unreviewed entries).

Sub-pathway: 1-deoxy-D-xylulose 5-phosphate from D-glyceraldehyde 3-phosphate and pyruvate
Step 1 of 1: 1-deoxy-D-xylulose-5-phosphate synthase (EC 2.2.1.7). Genes: dxs (Mpop_1830, B1ZIH3), dxs (Mpop_4826, B1ZK08)
  D-glyceraldehyde 3-phosphate + pyruvate + H(+) = 1-deoxy-D-xylulose 5-phosphate + CO2 [RHEA:12605]
